# Pentose and glucuronate interconversions - Bacillus megaterium NBRC 15308 = ATCC 14581
KEGG pathway bmeg00040
Organism: Bacillus megaterium NBRC 15308 = ATCC 14581 (Prokaryotes > Bacteria > Bacilli > Priestia)
Derived from the reference map by orthology, which does not show that the pathway is active here.
Class: Metabolism > Carbohydrate metabolism

Reactions:
* UDP-glucose <=> UDP-glucuronate. UDP-glucose + H2O + 2 NAD+ <=> UDP-glucuronate + 2 NADH + 2 H+ (R00286, EC 1.1.1.22). Catalysed by UDPglucose 6-dehydrogenase: BG04_3430.
* Xylitol <=> D-Xylulose. Xylitol + NAD+ <=> D-Xylulose + NADH + H+ (R01896, EC 1.1.1.14). Catalysed by L-iditol 2-dehydrogenase: BG04_127, BG04_128, gutB (BG04_477).
* D-Xylulose <=> D-Xylulose 5-phosphate. ATP + D-Xylulose <=> ADP + D-Xylulose 5-phosphate (R01639, EC 2.7.1.17). Catalysed by xylulokinase: xylB (BG04_4194).
* D-Glucose 1-phosphate => UDP-glucose. UTP + D-Glucose 1-phosphate <=> Diphosphate + UDP-glucose (R00289, EC 2.7.7.9). Catalysed by UTP--glucose-1-phosphate uridylyltransferase: galU (BG04_2123), galU (BG04_3416), galU (BG04_3439), galU (BG04_3792), galU (BG04_4421).
* D-Xylonate <=> 2-Dehydro-3-deoxy-D-xylonate. D-Xylonate <=> 2-Dehydro-3-deoxy-D-xylonate + H2O (R02429, EC 4.2.1.82). Catalysed by xylonate dehydratase: BG04_4042.
* 2-Dehydro-3-deoxy-D-xylonate <=> Pyruvate. 2-Dehydro-3-deoxy-D-xylonate <=> Pyruvate + Glycolaldehyde (R01782, EC 4.1.2.28). Catalysed by 2-dehydro-3-deoxy-D-pentonate aldolase: BG04_4041.
* 2-Dehydro-3-deoxy-D-xylonate => 2,5-Dioxopentanoate. 2-Dehydro-3-deoxy-D-xylonate <=> 2,5-Dioxopentanoate + H2O (R09186, EC 4.2.1.141). Catalysed by 2-dehydro-3-deoxy-D-arabinonate dehydratase: BG04_4038.
* 2,5-Dioxopentanoate => 2-Oxoglutarate. 2,5-Dioxopentanoate + NAD+ + H2O <=> 2-Oxoglutarate + NADH + H+ (R11768, EC 1.2.1.-). Catalysed by alpha-ketoglutaric semialdehyde dehydrogenase: aldHT (BG04_4039), BG04_4747, aldHT (BG04_5801).
* D-Xylose <=> D-Xylulose (R01432, EC 5.3.1.5). Catalysed by xylose isomerase: xylA (BG04_4193).
* 2-Dehydro-3-deoxy-D-gluconate <=> (4S)-4,6-Dihydroxy-2,5-dioxohexanoate. 2-Dehydro-3-deoxy-D-gluconate + NAD+ <=> (4S)-4,6-Dihydroxy-2,5-dioxohexanoate + NADH + H+ (R01542, EC 1.1.1.127). Catalysed by 2-dehydro-3-deoxy-D-gluconate 5-dehydrogenase: BG04_3975, BG04_5357.
* D-Ribulose 5-phosphate <=> D-Xylulose 5-phosphate (R01529, EC 5.1.3.1). Catalysed by ribulose-phosphate 3-epimerase: rpe (BG04_1150).
* L-Arabinose <=> L-Ribulose (R01761, EC 5.3.1.4). Catalysed by L-arabinose isomerase: BG04_415.
* L-Ribulose 5-phosphate <=> D-Xylulose 5-phosphate (R05850, EC 5.1.3.4). Catalysed by L-ribulose-5-phosphate 4-epimerase: BG04_416.
